223184.29 (emmamglass/ProbioticsAndWomensHealth): Xylene degradation
Organism: Kocuria marina
9 reactions and 3 genes.
The model file names no subsystems; reactions are grouped by the subsystem or pathway that their identifiers have in BiGG, VMH, KEGG or MetaCyc, so a group may be only a fragment of its pathway.
The model names genes by KEGG entries, such as kii:KocCE7_00410. These are probably homologs, not this organism's own genes.

1. rxn03934, EC 1.2.1.28, 1.2.1.7
   o-Tolualdehyde + H2O + NADP <=> o-Toluate + NADPH + 2 H+  (cytosol)
   Genes: kii:KocCE7_00410

2. rxn03728, EC 1.14.12.-
   o-Toluate + NADH + O2 + H+ => 1,2-Dihydroxy-6-methylcyclohexa-3,5-dienecarboxylate + NAD  (cytosol)
   Genes: kfv:AS188_00010

3. rxn03935, EC 1.2.1.28, 1.2.1.7
   m-Tolualdehyde + H2O + NADP <=> m-toluate + NADPH + 2 H+  (cytosol)
   Genes: kii:KocCE7_00410

4. benzoate 1,2-dioxygenase, EC 1.14.12.-
   NADH + O2 + H+ + m-toluate => 1,2-Dihydroxy-3-methylcyclohexa-3,5-dienecarboxylate + NAD  (cytosol)
   Genes: kfv:AS188_00010

5. p-Methylbenzaldehyde:NADP+ oxidoreductase, EC 1.2.1.28, 1.2.1.7
   p-Tolualdehyde + H2O + NADP <=> Toluate + NADPH + 2 H+  (cytosol)
   Genes: kii:KocCE7_00410

6. rxn03603, EC 1.14.12.-
   NADPH + O2 + H+ + Toluate => 4-Methylcyclohexa-3,5-diene-1,2-cis-diol-1-carboxylic acid + NADP  (cytosol)
   Genes: kfv:AS188_00010

7. benzoate 1,2-dioxygenase, EC 1.14.12.-
   NADH + O2 + H+ + Toluate => 4-Methylcyclohexa-3,5-diene-1,2-cis-diol-1-carboxylic acid + NAD  (cytosol)
   Genes: kfv:AS188_00010

8. 4-Methylcatechol:oxygen 2,3-oxidoreductase(decyclizing), EC 1.13.11.2
   O2 + 4-Methylcatechol => 2-Hydroxy-5-methyl-cis,cis-muconic semialdehyde + H+  (cytosol)
   Genes: kod:HBK84_11845

9. 3-Methylcatechol:oxygen 2,3-oxidoreductase(decyclizing), EC 1.13.11.2
   O2 + 3-Methylcatechol => 2-Hydroxy-6-oxo-hept-2,4-dienoate + H+  (cytosol)
   Genes: kod:HBK84_11845